A KEGG organism pathway
Organism: Ochrobactrum quorumnocens (Prokaryotes > Bacteria > Alphaproteobacteria > Ochrobactrum)
Derived from the reference map by orthology, which does not show that the pathway is active here.

Reactions:
  epsilon-Caprolactone => 6-Hydroxyhexanoic acid. epsilon-Caprolactone + H2O <=> 6-Hydroxyhexanoic acid (R03751, EC 3.1.1.17, 3.1.1.83). Catalysed by gluconolactonase: CES85_4016; epsilon-lactone hydrolase: CES85_2307.
  Adipyl-CoA => 5-Carboxy-2-pentenoyl-CoA. Adipyl-CoA + FAD <=> 5-Carboxy-2-pentenoyl-CoA + FADH2 (R06943, EC 1.3.99.-). Catalysed by acyl-CoA dehydrogenase: CES85_5782.
  5-Carboxy-2-pentenoyl-CoA => (3S)-3-Hydroxyadipyl-CoA. 5-Carboxy-2-pentenoyl-CoA + H2O <=> (3S)-3-Hydroxyadipyl-CoA (R06942, EC 4.2.1.17). Catalysed by enoyl-CoA hydratase: CES85_2745, CES85_5783; 3-hydroxyacyl-CoA dehydrogenase / enoyl-CoA hydratase / 3-hydroxybutyryl-CoA epimerase: CES85_4445.
  (3S)-3-Hydroxyadipyl-CoA => 3-Oxoadipyl-CoA. (3S)-3-Hydroxyadipyl-CoA + NAD+ <=> 3-Oxoadipyl-CoA + NADH + H+ (R06941, EC 1.1.1.35). Catalysed by 3-hydroxyacyl-CoA dehydrogenase / enoyl-CoA hydratase / 3-hydroxybutyryl-CoA epimerase: CES85_4445.

This pathway is Caprolactam degradation - Ochrobactrum quorumnocens.
KEGG pathway och00930
Class: Metabolism > Xenobiotics biodegradation and metabolism
